Organism: Arabidopsis thaliana
Source: MapMan bin assignment (PLAZA 5.0)

Genes assigned to this bin (1):
- BTR1L (binding to TOMV RNA 1L (long form))

MapMan bin: External stimuli response > virus > virus infection > resistance factor (BTR1)
Identifier: 26.11.3.2
Parent bin: External stimuli response > virus > virus infection
